One subsystem of Gut microbiome atlas model msp_0094, a genome-scale metabolic model of unclassified Roseburia (metagenomic species pangenome msp_0094): 6 reactions.
The model file names no subsystems; reactions are grouped by the subsystem or pathway that their identifiers have in BiGG, VMH, KEGG or MetaCyc, so a group may be only a fragment of its pathway.

- ATP + D-Glucose => ADP + D-glucose-6-phosphate in the cytosol. ATP:D-glucose 6-phosphotransferase (EC 2.7.1.1, 2.7.1.2), no gene assigned.
- H2O + Inositol 3-phosphate => Phosphate + H+ + L-Inositol in the cytosol. 1D-myo-Inositol 3-phosphate phosphahydrolase (EC 3.1.3.25), no gene assigned.
- Glucose-1-phosphate + TTP <=> PPi + dTDPglucose in the cytosol. dTTP:alpha-D-glucose-1-phosphate thymidylyltransferase (EC 2.7.7.24, 2.7.7.33), no gene assigned.
- dTDPglucose => H2O + dTDP-4-oxo-6-deoxy-D-glucose in the cytosol. dTDPglucose 4,6-hydro-lyase (EC 4.2.1.46), no gene assigned.
- dTDP-4-oxo-6-deoxy-D-glucose <=> dTDP-4-oxo-L-rhamnose in the cytosol. dTDP-4-dehydro-6-deoxy-D-glucose 3,5-epimerase (EC 5.1.3.13), no gene assigned.
- NADPH + H+ + dTDP-4-oxo-L-rhamnose => NADP + dTDP-rhamnose in the cytosol. dTDP-6-deoxy-L-mannose:NADP+ 4-oxidoreductase (EC 1.1.1.133), no gene assigned.

Subsystem: Streptomycin biosynthesis